Entner-Doudoroff pathway in Brucella daejeonensis

Class: Carbohydrate metabolism. Proteins placed by automatic annotation (unreviewed entries).

Member: phosphogluconate dehydratase (EC 4.2.1.12). Genes: edd (FHS76_003202, A0A7W9EME4)
  6-phospho-D-gluconate = 2-dehydro-3-deoxy-6-phospho-D-gluconate + H2O [RHEA:17277]
